A KEGG organism pathway
Organism: Equus asinus (ass) (Eukaryotes > Animals > Mammals > Perissodactyla)
Projected from a reference pathway through KEGG orthologs, so not all of it need apply to this organism.

Interactions and regulation (reference wiring, genes placed by orthology):
- Key: -> activation, -| inhibition, => induced expression, =| repressed expression, --- binding, -+- dissociation, ..> indirect effect, -/- lost interaction, ... state change.
- HTT -/- REST
- the complex of REST + RCOR1 + SIN3A + HDAC1/HDAC2 =| BDNF
- HTT -/- the complex of CLTA/CLTB/CLTC + AP2A1 group (AP2A1, AP2A2, AP2B1, AP2M1, AP2S1) + HIP1
- HTT -> MAPK8/MAPK10/MAPK9
- MAPK8/MAPK10/MAPK9 -| KIF5C group (KIF5C, KIF5A, KIF5B, KLC4, KLC2, KLC1, KLC3) (phosphorylation)
- HTT -/- HIP1
- the complex of HIP1 + IFT57 + CASP8 -> CASP3
- the complex of CREB1 group (CREB1, CREB3L2, CREB3L3, CREB3L1, CREB3L4, CREB3, CREB5) + HTT + TAF4B/TAF4 -/- PPARGC1A
- PPARGC1A -/- TFAM; NRF1; SOD1; SOD2/106838743 [SOD2]; GPX6 group (GPX6, GPX3, GPX1, GPX7, GPX8, GPX2, 106823165 [gpx], 106841227 [gpx])
- HTT -| STX1A
- STX1A -| CACNA1B
- the complex of HTT + TP53 => BAX; BBC3
- L-Glutamate -> GRM5; GRIN1/GRIN2B; GRIA1 group (GRIA1, GRIA2, GRIA3, GRIA4)
- GRM5 -> GNAQ
- GNAQ -> PLCB4 group (PLCB4, PLCB1, PLCB3, PLCB2)
- PLCB4 group -> D-myo-Inositol 1,4,5-trisphosphate
- D-myo-Inositol 1,4,5-trisphosphate -> ITPR1
- DLG4 -> GRIN1/GRIN2B
- Calcium cation -> TGM2
- HTT -> ITPR1
- HTT -| SDHA group (SDHA, SDHB, SDHC, SDHD); UQCRFS1 group (UQCRFS1, CYTB, CYC1, UQCRC1, UQCRC2, UQCRH, UQCRB, UQCRQ, UQCR10, UQCR11)
- HTT -| KCNJ10 (indirect effect)
- the complex of ERN1 + TRAF2 -> MAP3K5
- MAP3K5 -> MAP2K7
- MAP2K7 -> MAPK8/MAPK10/MAPK9 (phosphorylation)
- HTT -> MAP3K10
- HTT -| the complex of PSMA6 group (PSMA6, PSMA2, PSMA4, PSMA8, PSMA7, PSMA5, PSMA1, PSMA3, PSMB6, PSMB7, PSMB3, PSMB2, PSMB5, PSMB1, PSMB4, 123276027 [PSMB3], 106837200 [PSMB2], 106846505 [PSMB4]) + PSMC2 group (PSMC2, PSMC1, PSMC4, PSMC6, PSMC3, PSMC5, PSMD2, PSMD1, PSMD3, PSMD9, PSMD12, PSMD11, PSMD6, PSMD7, PSMD13, PSMD4, PSMD14, PSMD8, SEM1, LOC106838407)
- MAP3K10 -> MAP2K7 (phosphorylation)
- CYCS/106826627 [CYC] -> CASP9
- CASP9 -> CASP3
- APAF1 -> CASP9
- MTOR -| the complex of ULK1/ULK2 + ATG13 + RB1CC1 + ATG101 (phosphorylation)
- AMBRA1 -> BECN1/BECN2 (phosphorylation)
- HTT -| BECN1/BECN2
- ATG2B/ATG2A --- WIPI1/WIPI2
- RB1CC1 -> the complex of BECN1/BECN2 + PIK3R4 + NRBF2 + PIK3C3 + ATG14 (phosphorylation)
- the complex of BECN1/BECN2 + PIK3R4 + NRBF2 + PIK3C3 + ATG14 -> 1-Phosphatidyl-1D-myo-inositol 3-phosphate
- 1-Phosphatidyl-1D-myo-inositol 3-phosphate -> WIPI1/WIPI2

Genes:
- SDHA (106835869): succinate dehydrogenase [ubiquinone] flavoprotein subunit, mitochondrial isoform X1 [K00234; EC 1.3.5.1]
- SDHB (106827983): succinate dehydrogenase [ubiquinone] iron-sulfur subunit, mitochondrial [K00235; EC 1.3.5.1]
- SDHC (106827584): succinate dehydrogenase cytochrome b560 subunit, mitochondrial isoform X1 [K00236]
- SDHD (106840217): succinate dehydrogenase [ubiquinone] cytochrome b small subunit, mitochondrial isoform X1 [K00237]
- UQCRFS1 (106834965): cytochrome b-c1 complex subunit Rieske, mitochondrial [K00411; EC 7.1.1.8]
- CYTB (808065): cytochrome b [K00412]
- CYC1 (106841912): ubiquinol-cytochrome c reductase cytochrome c1 subunit [K00413]
- UQCRC1 (106830662): cytochrome b-c1 complex subunit 1, mitochondrial isoform X1 [K00414]
- UQCRC2 (106841746): cytochrome b-c1 complex subunit 2, mitochondrial [K00415]
- UQCRH (106822600): ubiquinol-cytochrome c reductase subunit 6 [K00416]
- UQCRB (106835419): ubiquinol-cytochrome c reductase subunit 7 [K00417]
- UQCRQ (106841008): ubiquinol-cytochrome c reductase subunit 8 [K00418]
- UQCR10 (106827325): ubiquinol-cytochrome c reductase subunit 9 [K00419]
- UQCR11 (106834176): ubiquinol-cytochrome c reductase subunit 10 [K00420]
- GPX6 (106823163): glutathione peroxidase 6 [K00432; EC 1.11.1.9]
- 106823165: epididymal secretory glutathione peroxidase isoform X1 [K00432; EC 1.11.1.9]
- GPX3 (106826858): glutathione peroxidase 3 [K00432; EC 1.11.1.9]
- GPX1 (106830689): glutathione peroxidase 1 [K00432; EC 1.11.1.9]
- GPX7 (106833174): glutathione peroxidase 7 isoform X1 [K00432; EC 1.11.1.9]
- 106841227: glutathione peroxidase 1-like [K00432; EC 1.11.1.9]
- GPX8 (106843355): probable glutathione peroxidase 8 isoform X1 [K00432; EC 1.11.1.9]
- GPX2 (106844891): LOW QUALITY PROTEIN: glutathione peroxidase 2 [K00432; EC 1.11.1.9]
- PIK3C3 (106836928): phosphatidylinositol 3-kinase catalytic subunit type 3 isoform X1 [K00914; EC 2.7.1.137]
- APAF1 (106827252): apoptotic protease-activating factor 1 isoform X1 [K02084]
- ATP8 (808062): ATP synthase F0 subunit 8 [K02125]
- ATP6 (808063): ATP synthase F0 subunit 6 [K02126]
- ATP5PB (106828604): ATP synthase F(0) complex subunit B1, mitochondrial [K02127]
- ATP5MC1 (106826529): ATP synthase F(0) complex subunit C1, mitochondrial isoform X1 [K02128]
- ATP5MC2 (106828058): ATP synthase F(0) complex subunit C2, mitochondrial [K02128]
- ATP5MC3 (106837906): ATP synthase F(0) complex subunit C3, mitochondrial isoform X1 [K02128]
- ATP5PF (106842470): ATP synthase-coupling factor 6, mitochondrial [K02131]
- ATP5F1A (106823353): ATP synthase subunit alpha, mitochondrial [K02132]
- ATP5F1B (106832969): ATP synthase subunit beta, mitochondrial [K02133; EC 7.1.2.2]
- ATP5F1D (106834227): ATP synthase subunit delta, mitochondrial [K02134]
- ATP5F1E (106824394): ATP synthase subunit epsilon, mitochondrial [K02135]
- ATP5F1C (106831232): ATP synthase subunit gamma, mitochondrial isoform X1 [K02136]
- ATP5PO (106832829): ATP synthase subunit O, mitochondrial [K02137]
- ATP5PD (106830277): ATP synthase subunit d, mitochondrial [K02138]
- BAX (106838268): apoptosis regulator BAX isoform X1 [K02159]
- CASP3 (106830081): caspase-3 isoform X1 [K02187; EC 3.4.22.56]
- COX1 (808066): cytochrome c oxidase subunit I [K02256; EC 7.1.1.9]
- COX2 (808064): cytochrome c oxidase subunit II [K02261]
- COX3 (808054): cytochrome c oxidase subunit III [K02262]
- COX4I1 (106829176): cytochrome c oxidase subunit 4 [K02263]
- COX4I2 (106833711): cytochrome c oxidase subunit 4 [K02263]
- COX5A (106831275): cytochrome c oxidase subunit 5a [K02264]
- COX5B (106842542): cytochrome c oxidase subunit 5b [K02265]
- COX6A2 (106831875): cytochrome c oxidase subunit 6a [K02266]
- COX6A1 (106844790): cytochrome c oxidase subunit 6a [K02266]
- COX6B1 (106829247): cytochrome c oxidase subunit 6b [K02267]
- COX6C (106842364): cytochrome c oxidase subunit 6c [K02268]
- 123285498: cytochrome c oxidase subunit 6c [K02268]
- COX7A2L (106842554): cytochrome c oxidase subunit 7a [K02270]
- COX7A2 (106848636): cytochrome c oxidase subunit 7a [K02270]
- COX7B2 (106841238): cytochrome c oxidase subunit 7b [K02271]
- COX7B (106846922): cytochrome c oxidase subunit 7b [K02271]
- COX7C (106841203): cytochrome c oxidase subunit 7c [K02272]
- COX8A (106833641): cytochrome c oxidase subunit 8 [K02273]
- COX8C (123286886): cytochrome c oxidase subunit 8 [K02273]
- PSMA1 (106833076): proteasome subunit alpha type-1 [K02725; EC 3.4.25.1]
- PSMA2 (106831254): proteasome subunit alpha type-2 [K02726; EC 3.4.25.1]
- PSMA3 (106845859): proteasome subunit alpha type-3 isoform X1 [K02727; EC 3.4.25.1]
- PSMA4 (106840832): proteasome subunit alpha type-4 [K02728; EC 3.4.25.1]
- PSMA5 (106827395): proteasome subunit alpha type-5 isoform X1 [K02729; EC 3.4.25.1]
- PSMA6 (106838802): proteasome subunit alpha type-6 isoform X2 [K02730; EC 3.4.25.1]
- PSMA8 (106822876): proteasome subunit alpha-type 8 isoform X1 [K02731; EC 3.4.25.1]
- PSMA7 (106836405): proteasome subunit alpha type-7 [K02731; EC 3.4.25.1]
- PSMB1 (106827778): proteasome subunit beta type-1 [K02732; EC 3.4.25.1]
- PSMB2 (106830527): proteasome subunit beta type-2 [K02734; EC 3.4.25.1]
- 106837200: proteasome subunit beta type-2-like [K02734; EC 3.4.25.1]
- PSMB3 (106826516): proteasome subunit beta type-3 [K02735; EC 3.4.25.1]
- 123276027: proteasome subunit beta type-3-like [K02735; EC 3.4.25.1]
- 106846505: proteasome subunit beta type-4-like [K02736; EC 3.4.25.1]
- PSMB4 (106848364): proteasome subunit beta type-4 [K02736; EC 3.4.25.1]
- PSMB5 (106840650): proteasome subunit beta type-5 [K02737; EC 3.4.25.1]
- PSMB6 (106844150): proteasome subunit beta type-6 isoform X1 [K02738; EC 3.4.25.1]
- PSMB7 (106830813): proteasome subunit beta type-7 [K02739; EC 3.4.25.1]
- POLR2A (106844204): DNA-directed RNA polymerase II subunit RPB1 [K03006; EC 2.7.7.6]
- POLR2L (106824959): DNA-directed RNA polymerases I, II, and III subunit RPABC5 [K03007]
- 106834686: DNA-directed RNA polymerases I, II, and III subunit RPABC5-like [K03007]
- POLR2J (106839285): DNA-directed RNA polymerase II subunit RPB11-a [K03008]
- POLR2K (106847847): DNA-directed RNA polymerases I, II, and III subunit RPABC4 [K03009]
- POLR2B (106841688): DNA-directed RNA polymerase II subunit RPB2 [K03010; EC 2.7.7.6]
- POLR2C (106822189): DNA-directed RNA polymerase II subunit RPB3 [K03011]
- POLR2D (106841529): DNA-directed RNA polymerase II subunit RPB4 isoform X3 [K03012]
- POLR2E (106834192): LOW QUALITY PROTEIN: DNA-directed RNA polymerases I, II, and III subunit RPABC1 [K03013]
- POLR2F (106837608): DNA-directed RNA polymerases I, II, and III subunit RPABC2 isoform X1 [K03014]
- POLR2G (106826843): DNA-directed RNA polymerase II subunit RPB7 [K03015]
- POLR2H (106834516): DNA-directed RNA polymerases I, II, and III subunit RPABC3 [K03016]
- POLR2I (106829274): DNA-directed RNA polymerase II subunit RPB9 isoform X1 [K03017]
- PSMD2 (106834518): 26S proteasome non-ATPase regulatory subunit 2 [K03028]
- PSMD4 (106846512): 26S proteasome non-ATPase regulatory subunit 4 isoform X1 [K03029]
- PSMD14 (106843144): 26S proteasome non-ATPase regulatory subunit 14 isoform X2 [K03030]
- PSMD8 (106836062): 26S proteasome non-ATPase regulatory subunit 8 [K03031]
- PSMD1 (106827890): 26S proteasome non-ATPase regulatory subunit 1 isoform X1 [K03032]
- PSMD3 (106826388): 26S proteasome non-ATPase regulatory subunit 3 [K03033]
- PSMD12 (106835560): 26S proteasome non-ATPase regulatory subunit 12 [K03035]
- PSMD11 (106844623): 26S proteasome non-ATPase regulatory subunit 11 [K03036]
- PSMD6 (106842647): 26S proteasome non-ATPase regulatory subunit 6 isoform X1 [K03037]
- PSMD7 (106842138): 26S proteasome non-ATPase regulatory subunit 7 [K03038]
- PSMD13 (106843856): 26S proteasome non-ATPase regulatory subunit 13 [K03039]
- PSMC2 (106825237): 26S proteasome regulatory subunit 7 [K03061]
- PSMC1 (106825368): 26S proteasome regulatory subunit 4 [K03062]
- PSMC4 (106843286): 26S proteasome regulatory subunit 6B [K03063]
- PSMC6 (106826770): 26S proteasome regulatory subunit 10B isoform X1 [K03064]
- PSMC3 (106844015): 26S proteasome regulatory subunit 6A [K03065]
- PSMC5 (106835533): 26S proteasome regulatory subunit 8 isoform X2 [K03066]
- 106824399: TATA box-binding protein-like 2 isoform X5 [K03120]
- 106824481: LOW QUALITY PROTEIN: TATA-box-binding protein-like [K03120]
- TBPL2 (106826988): LOW QUALITY PROTEIN: TATA box-binding protein-like 2 [K03120]
- TBP (106827776): TATA-box-binding protein [K03120]
- TBPL1 (106837175): TATA box-binding protein-like 1 isoform X2 [K03120]
- TAF4B (106822954): transcription initiation factor TFIID subunit 4B isoform X1 [K03129]
- TAF4 (106823292): LOW QUALITY PROTEIN: transcription initiation factor TFIID subunit 4 [K03129]
- TRAF2 (106845532): TNF receptor-associated factor 2 isoform X4 [K03173; EC 2.3.2.27]
- ND1 (808061): NADH dehydrogenase subunit 1 [K03878; EC 7.1.1.2]
- ND2 (808059): NADH dehydrogenase subunit 2 [K03879; EC 7.1.1.2]
- ND3 (808060): NADH dehydrogenase subunit 3 [K03880; EC 7.1.1.2]
- ND4 (808055): NADH dehydrogenase subunit 4 [K03881; EC 7.1.1.2]
- ND4L (808056): NADH dehydrogenase subunit 4L [K03882; EC 7.1.1.2]
- ND5 (808058): NADH dehydrogenase subunit 5 [K03883; EC 7.1.1.2]
- ND6 (808057): NADH dehydrogenase subunit 6 [K03884; EC 7.1.1.2]
- NDUFS1 (106828149): NADH-ubiquinone oxidoreductase 75 kDa subunit, mitochondrial [K03934; EC 7.1.1.2]
- NDUFS2 (106827589): NADH dehydrogenase [ubiquinone] iron-sulfur protein 2, mitochondrial [K03935; EC 7.1.1.2]
- NDUFS3 (106844019): NADH dehydrogenase [ubiquinone] iron-sulfur protein 3, mitochondrial isoform X1 [K03936; EC 7.1.1.2]
- NDUFS4 (106843348): NADH dehydrogenase [ubiquinone] iron-sulfur protein 4, mitochondrial [K03937]
- NDUFS5 (106830578): NADH dehydrogenase [ubiquinone] iron-sulfur protein 5 isoform X2 [K03938]
- NDUFS6 (106835886): NADH dehydrogenase [ubiquinone] iron-sulfur protein 6, mitochondrial [K03939]
- NDUFS7 (106834185): NADH dehydrogenase [ubiquinone] iron-sulfur protein 7, mitochondrial isoform X2 [K03940; EC 7.1.1.2]
- NDUFS8 (106844280): NADH dehydrogenase [ubiquinone] iron-sulfur protein 8, mitochondrial [K03941; EC 7.1.1.2]
- NDUFV1 (106833485): NADH dehydrogenase [ubiquinone] flavoprotein 1, mitochondrial [K03942; EC 7.1.1.2]
- NDUFV2 (106828659): NADH dehydrogenase [ubiquinone] flavoprotein 2, mitochondrial [K03943; EC 7.1.1.2]
- NDUFV3 (106829925): NADH dehydrogenase [ubiquinone] flavoprotein 3, mitochondrial isoform X1 [K03944]
- NDUFA1 (106845129): NADH dehydrogenase [ubiquinone] 1 alpha subcomplex subunit 1 [K03945]
- NDUFA2 (106823773): NADH dehydrogenase [ubiquinone] 1 alpha subcomplex subunit 2 [K03946]
- NDUFA3 (106840869): NADH dehydrogenase [ubiquinone] 1 alpha subcomplex subunit 3 isoform X2 [K03947]
- 106848374: NADH dehydrogenase (ubiquinone) 1 alpha subcomplex subunit 3 [K03947]
- 106829331: NADH dehydrogenase (ubiquinone) 1 alpha subcomplex subunit 4 [K03948]
- COXFA4L2 (106832994): NADH dehydrogenase [ubiquinone] 1 alpha subcomplex subunit 4-like 2 [K03948]
- COXFA4 (106834450): cytochrome c oxidase subunit NDUFA4 [K03948]
- NDUFA5 (106829867): NADH dehydrogenase [ubiquinone] 1 alpha subcomplex subunit 5 [K03949]
- NDUFA6 (106848494): NADH dehydrogenase [ubiquinone] 1 alpha subcomplex subunit 6 [K03950]
- NDUFA7 (106844493): NADH dehydrogenase [ubiquinone] 1 alpha subcomplex subunit 7 isoform X5 [K03951]
- NDUFA8 (106837867): NADH dehydrogenase [ubiquinone] 1 alpha subcomplex subunit 8 [K03952]
- NDUFA9 (106831495): NADH dehydrogenase [ubiquinone] 1 alpha subcomplex subunit 9, mitochondrial [K03953]
- NDUFA10 (106832206): NADH dehydrogenase [ubiquinone] 1 alpha subcomplex subunit 10, mitochondrial isoform X1 [K03954]
- NDUFAB1 (106846147): acyl carrier protein, mitochondrial isoform X2 [K03955]
- NDUFA11 (106832748): NADH dehydrogenase [ubiquinone] 1 alpha subcomplex subunit 11 [K03956]
- NDUFB1 (106825375): NADH dehydrogenase [ubiquinone] 1 beta subcomplex subunit 1 [K03957]
- NDUFB2 (106842621): NADH dehydrogenase [ubiquinone] 1 beta subcomplex subunit 2, mitochondrial [K03958]
- NDUFB3 (106823500): NADH dehydrogenase [ubiquinone] 1 beta subcomplex subunit 3 [K03959]
- NDUFB4 (106823734): NADH dehydrogenase [ubiquinone] 1 beta subcomplex subunit 4 [K03960]
- NDUFB5 (106829307): NADH dehydrogenase [ubiquinone] 1 beta subcomplex subunit 5, mitochondrial [K03961]
- NDUFB6 (106841469): NADH dehydrogenase [ubiquinone] 1 beta subcomplex subunit 6 [K03962]
- NDUFB7 (106844306): NADH dehydrogenase [ubiquinone] 1 beta subcomplex subunit 7 isoform X2 [K03963]
- NDUFB8 (106846749): NADH dehydrogenase [ubiquinone] 1 beta subcomplex subunit 8, mitochondrial [K03964]
- NDUFB9 (106839361): NADH dehydrogenase [ubiquinone] 1 beta subcomplex subunit 9 [K03965]
- NDUFB10 (106836226): NADH dehydrogenase [ubiquinone] 1 beta subcomplex subunit 10 [K03966]
- NDUFC1 (106838418): NADH dehydrogenase [ubiquinone] 1 subunit C1, mitochondrial [K03967]
- NDUFC2 (106842890): NADH dehydrogenase (ubiquinone) 1 subunit C2 [K03968]
- BDNF (106824927): brain-derived neurotrophic factor isoform X2 [K04355]
- CASP8 (106823493): caspase-8 [K04398; EC 3.4.22.61]
- CASP9 (106828005): caspase-9 isoform X2 [K04399; EC 3.4.22.62]
- MAP3K10 (106843249): LOW QUALITY PROTEIN: mitogen-activated protein kinase kinase kinase 10 [K04418; EC 2.7.11.25]
- MAP3K5 (106837192): LOW QUALITY PROTEIN: mitogen-activated protein kinase kinase kinase 5 [K04426; EC 2.7.11.25]
- MAP2K7 (106844503): dual specificity mitogen-activated protein kinase kinase 7 isoform X1 [K04431; EC 2.7.12.2]
- MAPK8 (106831384): mitogen-activated protein kinase 8 isoform X1 [K04440; EC 2.7.11.24]
- MAPK10 (106839421): mitogen-activated protein kinase 10 isoform X2 [K04440; EC 2.7.11.24]
- MAPK9 (106843729): mitogen-activated protein kinase 9 isoform X1 [K04440; EC 2.7.11.24]
- TP53 (106844218): cellular tumor antigen p53 [K04451]
- CREBBP (106826020): CREB-binding protein isoform X2 [K04498; EC 2.3.1.48]
- EP300 (106842456): histone acetyltransferase p300 isoform X1 [K04498; EC 2.3.1.48]
- HTT (106842003): huntingtin isoform X1 [K04533]
- HIP1 (106837091): huntingtin-interacting protein 1 isoform X1 [K04559]
- STX1A (106837103): syntaxin-1A [K04560]
- 106838743: superoxide dismutase [Mn], mitochondrial-like [K04564; EC 1.15.1.1]
- SOD2 (106842035): superoxide dismutase [Mn], mitochondrial [K04564; EC 1.15.1.1]
- SOD1 (106847316): superoxide dismutase [Cu-Zn] [K04565; EC 1.15.1.1]
- GRM5 (106848216): metabotropic glutamate receptor 5 isoform X1 [K04604]
- GNAQ (106825688): guanine nucleotide-binding protein G(q) subunit alpha [K04634]
- IFT57 (106838868): intraflagellar transport protein 57 homolog [K04638]
- CLTA (106826849): clathrin light chain A isoform X1 [K04644]
- CLTB (106821926): clathrin light chain B isoform X1 [K04645]
- CLTC (106841141): clathrin heavy chain 1 isoform X1 [K04646]
- HAP1 (106826547): huntingtin-associated protein 1 isoform X1 [K04647]
- DCTN1 (106823856): dynactin subunit 1 isoform X1 [K04648]
- SP1 (106835289): transcription factor Sp1 isoform X1 [K04684]
- CACNA1B (106822757): voltage-dependent N-type calcium channel subunit alpha-1B isoform X1 [K04849]
- ITPR1 (106848450): inositol 1,4,5-trisphosphate receptor type 1 isoform X1 [K04958]
- KCNJ10 (106835752): potassium inwardly-rectifying channel subfamily J member 10 [K05003]
- GRIA1 (106834911): glutamate receptor 1 isoform X1 [K05197]
- GRIA2 (106833065): LOW QUALITY PROTEIN: glutamate receptor 2 [K05198]
- GRIA3 (106829907): glutamate receptor 3 isoform X1 [K05199]
- GRIA4 (106837657): glutamate receptor 4 isoform X1 [K05200]
- GRIN1 (106822778): glutamate receptor ionotropic, NMDA 1 [K05208]
- GRIN2B (106826757): glutamate receptor ionotropic, NMDA 2B isoform X1 [K05210]
- SLC1A2 (106837486): excitatory amino acid transporter 2 isoform X3 [K05613]
- SLC1A3 (106824759): excitatory amino acid transporter 1 isoform X1 [K05614]
- TGM2 (106835068): protein-glutamine gamma-glutamyltransferase 2 [K05625; EC 2.3.2.13]
- PLCB4 (106823182): 1-phosphatidylinositol 4,5-bisphosphate phosphodiesterase beta-4 [K05858; EC 3.1.4.11]
- PLCB1 (106823191): 1-phosphatidylinositol 4,5-bisphosphate phosphodiesterase beta-1 isoform X1 [K05858; EC 3.1.4.11]
- PLCB3 (106833627): LOW QUALITY PROTEIN: 1-phosphatidylinositol 4,5-bisphosphate phosphodiesterase beta-3 [K05858; EC 3.1.4.11]
- PLCB2 (106835172): 1-phosphatidylinositol 4,5-bisphosphate phosphodiesterase beta-2 isoform X1 [K05858; EC 3.1.4.11]
- VDAC1 (106834658): voltage-dependent anion-selective channel protein 1 [K05862]
- LOC106837945 (106837945): voltage-dependent anion channel protein 1 [K05862]
- SLC25A31 (106829894): ADP/ATP translocase 4 [K05863]
- SLC25A4 (106830087): ADP/ATP translocase 1 [K05863]
- SLC25A5 (106841502): ADP/ATP translocase 2 [K05863]
- SLC25A6 (106842512): ADP/ATP translocase 3 [K05863]
- CREB1 (106828159): cyclic AMP-responsive element-binding protein 1 isoform X1 [K05870]
- HDAC1 (106829049): histone deacetylase 1 [K06067; EC 3.5.1.98]
- HDAC2 (106847042): histone deacetylase 2 [K06067; EC 3.5.1.98]
- PSMD9 (106842301): 26S proteasome non-ATPase regulatory subunit 9 [K06693]
- PPARGC1A (106829954): peroxisome proliferator-activated receptor gamma coactivator 1-alpha isoform X3 [K07202]
- MTOR (106836676): serine/threonine-protein kinase mTOR isoform X3 [K07203; EC 2.7.11.1]
- 106826191: LOW QUALITY PROTEIN: P2X purinoceptor 6 [K07374]
- TUBAL3 (106833825): tubulin alpha chain-like 3 isoform X1 [K07374]
- 106834033: LOW QUALITY PROTEIN: tubulin alpha-3 chain [K07374]
- TUBA1A (106836806): LOW QUALITY PROTEIN: tubulin alpha-1A chain [K07374]
- TUBA1B (106836811): tubulin alpha-1B chain [K07374]
- TUBA8 (106839445): tubulin alpha-8 chain isoform X2 [K07374]
- 106840555: LOW QUALITY PROTEIN: tubulin alpha-1D chain-like [K07374]
- 106840558: tubulin alpha-4A chain [K07374]
- 106844743: tubulin alpha-3 chain [K07374]
- 123275613: tubulin alpha-1C chain isoform X1 [K07374]
- TUBB4B (106822767): tubulin beta-4B chain [K07375]
- TUBB6 (106823414): tubulin beta-6 chain [K07375]
- TUBB1 (106824393): tubulin beta-1 chain [K07375]
- TUBB (106825507): tubulin beta chain [K07375]
- TUBB3 (106828225): tubulin beta-3 chain [K07375]
- TUBB4A (106832761): tubulin beta-4A chain [K07375]
- 106847509: tubulin beta [K07375]
- TUBB2A (106847879): tubulin beta-2A chain [K07375]
- LOC106847891 (106847891): LOW QUALITY PROTEIN: tubulin beta-2B chain [K07375]
- ULK2 (106838853): serine/threonine-protein kinase ULK2 isoform X1 [K08269; EC 2.7.11.1]
- ATG13 (106843996): autophagy-related protein 13 isoform X1 [K08331]
- PIK3R4 (106842752): phosphoinositide 3-kinase regulatory subunit 4 isoform X1 [K08333; EC 2.7.11.1]
- BECN1 (106826426): beclin-1 isoform X1 [K08334]
- BECN2 (106842412): beclin-2 [K08334]
- PPARG (106829341): peroxisome proliferator-activated receptor gamma isoform X1 [K08530]
- 106826627: cytochrome c [K08738]
- CYCS (106829744): cytochrome c [K08738]
- UCP1 (106828840): solute carrier family 25 (mitochondrial uncoupling protein), member 7 [K08769]
- ERN1 (106835569): LOW QUALITY PROTEIN: serine/threonine-protein kinase/endoribonuclease IRE1 [K08852; EC 2.7.11.1, 3.1.26.-]
- CREB5 (106831046): cyclic AMP-responsive element-binding protein 5 isoform X1 [K09047]
- CREB3L2 (106829982): cyclic AMP-responsive element-binding protein 3-like protein 2 isoform X1 [K09048]
- CREB3L3 (106832323): LOW QUALITY PROTEIN: cyclic AMP-responsive element-binding protein 3-like protein 3 [K09048]
- CREB3L1 (106843990): cyclic AMP-responsive element-binding protein 3-like protein 1 [K09048]
- CREB3L4 (106846249): cyclic AMP-responsive element-binding protein 3-like protein 4 isoform X2 [K09048]
- CREB3 (106846981): LOW QUALITY PROTEIN: cyclic AMP-responsive element-binding protein 3 [K09048]
- REST (106841687): RE1-silencing transcription factor [K09222]
- PPIF (106828596): peptidyl-prolyl cis-trans isomerase F, mitochondrial [K09565; EC 5.2.1.8]
- BBC3 (106845162): LOW QUALITY PROTEIN: bcl-2-binding component 3 [K10132]
- KIF5C (106825084): kinesin heavy chain isoform X1 [K10396; EC 5.6.1.3]
- KIF5A (106833007): kinesin heavy chain [K10396; EC 5.6.1.3]
- KIF5B (106837958): kinesin-1 heavy chain [K10396; EC 5.6.1.3]
- KLC4 (106828722): kinesin light chain 4 [K10407]
- KLC2 (106833539): kinesin light chain 2 isoform X1 [K10407]
- KLC1 (106839611): kinesin light chain 1 isoform X1 [K10407]
- KLC3 (106843755): kinesin light chain 3 isoform X1 [K10407]
- DNAH1 (106821745): LOW QUALITY PROTEIN: dynein axonemal heavy chain 1 [K10408]
- DNAH11 (106824353): dynein axonemal heavy chain 11 [K10408]
- DNAH8 (106824611): dynein axonemal heavy chain 8 [K10408]
- DNAH7 (106827374): LOW QUALITY PROTEIN: dynein axonemal heavy chain 7 [K10408]
- DNAH5 (106829637): LOW QUALITY PROTEIN: dynein axonemal heavy chain 5 [K10408]
- DNAH6 (106838613): LOW QUALITY PROTEIN: dynein axonemal heavy chain 6 [K10408]
- DNAH10 (106842344): dynein axonemal heavy chain 10 isoform X2 [K10408]
- DNAH2 (106844220): dynein axonemal heavy chain 2 isoform X1 [K10408]
- DNAH14 (106844553): dynein axonemal heavy chain 14 isoform X1 [K10408]
- DNAH17 (106845334): LOW QUALITY PROTEIN: dynein axonemal heavy chain 17 [K10408]
- DNAH9 (106845772): LOW QUALITY PROTEIN: dynein axonemal heavy chain 9 [K10408]
- DNAH3 (106846145): dynein axonemal heavy chain 3 isoform X1 [K10408]
- DNAH12 (106848653): dynein axonemal heavy chain 12 isoform X2 [K10408]
- DNAI1 (106841398): dynein axonemal intermediate chain 1 [K10409]
- DNALI1 (106830557): axonemal dynein light intermediate polypeptide 1 [K10410]
- DNAL1 (106827725): dynein axonemal light chain 1 [K10411]
- DNAL4 (106837626): dynein axonemal light chain 4 isoform X1 [K10412]
- DCTN2 (106833005): dynactin subunit 2 isoform X1 [K10424]
- DCTN3 (106841402): dynactin subunit 3 [K10425]
- DCTN4 (106838505): dynactin subunit 4 isoform X2 [K10426]
- DCTN5 (106845828): dynactin subunit 5 [K10427]
- DCTN6 (106824545): dynactin subunit 6 isoform X1 [K10428]
- LOC106838407 (106838407): 26 proteasome complex subunit DSS1 [K10881]
- SEM1 (106842713): 26S proteasome complex subunit SEM1 [K10881]
- DNAI2 (106830251): dynein axonemal intermediate chain 2 isoform X1 [K11143]
- NDUFB11 (106847989): NADH dehydrogenase [ubiquinone] 1 beta subcomplex subunit 11, mitochondrial [K11351]
- NDUFA12 (106831170): NADH dehydrogenase [ubiquinone] 1 alpha subcomplex subunit 12 isoform X1 [K11352]
- NDUFA13 (106825466): NADH dehydrogenase [ubiquinone] 1 alpha subcomplex subunit 13 isoform X1 [K11353]
- SIN3A (106831283): paired amphipathic helix protein Sin3a [K11644]
- AP2A1 (106824141): LOW QUALITY PROTEIN: AP-2 complex subunit alpha-1 [K11824]
- AP2A2 (106824952): AP-2 complex subunit alpha-2 isoform X1 [K11824]
- AP2B1 (106844649): AP-2 complex subunit beta isoform X1 [K11825]
- AP2M1 (106834525): AP-2 complex subunit mu isoform X1 [K11826]
- AP2S1 (106845139): AP-2 complex subunit sigma [K11827]
- DLG4 (106844173): disks large homolog 4 isoform X2 [K11828]
- RCOR1 (106839630): REST corepressor 1 [K11829]
- TFAM (106838734): transcription factor A, mitochondrial [K11830]
- NRF1 (106839545): nuclear respiratory factor 1 [K11831]
- VDAC2 (106843557): voltage-dependent anion-selective channel protein 2 [K15040]
- VDAC3 (106828962): voltage-dependent anion-selective channel protein 3 isoform X1 [K15041]
- ACTR1A (106838081): alpha-centractin [K16575]
- ACTR1B (106842543): beta-centractin isoform X1 [K16575]
- ACTR10 (106845861): actin-related protein 10 [K16576]
- RB1CC1 (106832810): RB1-inducible coiled-coil protein 1 isoform X1 [K17589]
- ATG14 (106826990): beclin 1-associated autophagy-related key regulator [K17889]
- ATG2B (106832625): LOW QUALITY PROTEIN: autophagy-related protein 2 homolog B [K17906]
- ATG2A (106833611): autophagy-related protein 2 homolog A isoform X1 [K17906]
- WIPI1 (106835357): WD repeat domain phosphoinositide-interacting protein 1 isoform X1 [K17908]
- WIPI2 (106846343): WD repeat domain phosphoinositide-interacting protein 2 isoform X1 [K17908]
- AMBRA1 (106843993): activating molecule in BECN1-regulated autophagy protein 1 isoform X1 [K17985]
- ATG101 (106835240): autophagy-related protein 101 isoform X1 [K19730]
- NRBF2 (106826162): nuclear receptor-binding factor 2 isoform X1 [K21246]
- ULK1 (106843858): serine/threonine-protein kinase ULK1 isoform X1 [K21357; EC 2.7.11.1]

The pathway described above: Huntington disease - Equus asinus (ass)
KEGG pathway eai05016
Class: Human Diseases > Neurodegenerative disease
